# Pbr001425.1 targets

Organism: Pyrus bretschneideri
Source: PlantRegMap
Method: promoter scan with the factor's binding motif, no further support

Genes with the motif in their promoter (70):
Pbr000654.1 Pbr001296.1 Pbr001298.1 Pbr001565.1 Pbr001634.1 Pbr002333.1 Pbr002422.1 Pbr003046.1 Pbr003581.1 Pbr004130.1 Pbr005005.1 Pbr005406.1 Pbr005669.1 Pbr006570.1 Pbr007692.1 Pbr008854.1 Pbr010318.1 Pbr011524.1 Pbr011943.1 Pbr012343.1 Pbr012647.1 Pbr014179.1 Pbr014524.1 Pbr015490.1 Pbr015827.1
Pbr016891.1 Pbr017356.1 Pbr017403.1 Pbr018454.1 Pbr018457.1 Pbr018800.1 Pbr018923.1 Pbr018936.1 Pbr019579.3 Pbr019790.1 Pbr020279.1 Pbr021492.1 Pbr022004.1 Pbr022187.1 Pbr022700.1 Pbr022874.1 Pbr023217.1 Pbr026230.2 Pbr027161.1 Pbr027326.1 Pbr027919.1 Pbr028340.1 Pbr031663.1 Pbr033450.1 Pbr033635.1
Pbr034144.1 Pbr034774.1 Pbr035442.1 Pbr035739.1 Pbr036497.1 Pbr036525.1 Pbr036773.1 Pbr037808.1 Pbr037887.1 Pbr038533.1 Pbr038786.1 Pbr038815.1 Pbr039189.1 Pbr040745.1 Pbr041555.1 Pbr041652.1 Pbr041938.2 Pbr042136.1 Pbr042580.1 Pbr042650.1
